Mannose type O-glycan biosynthesis - Rathayibacter oskolensis
KEGG pathway roe00515
Organism: Rathayibacter oskolensis (Prokaryotes > Bacteria > Actinomycetota > Rathayibacter)
The steps and any description are KEGG's general ones. This genome's genes are matched to them by orthology.
Class: Metabolism > Glycan biosynthesis and metabolism

Biosynthesis of mammalian O-mannosyl glycans is initiated by the transfer of mannose from mannose-P-Dol to serine or threonine residue, followed by extensions with N-acetylglucosamine (GlcNAc) and galactose (Gal) to generate core M1, M2 and M3 glycans. Core M1 and M2 glycans can then be further attached by fucose residues, sialic acid terminals and sulfatded glucuroinc acid terminals. Core M3 glycan is involved in the synthesis of alpha-dystroglycan, a heavily glycosylated protein found in muscle and brain tissues. Core M3 glycan contains a tandem repeat of ribitol 5-phosphate (Rbo5P) and -alpha3-GlcA-beta3-Xyl- repeating structures. Defects of genes encoding core glycans and modified core M3 glycans are associated with various congenital diseases, such as muscular dystrophies caused by reduced O-mannosylation of alpha-dystroglycan in skeletal muscles.

Reactions:
  Dolichyl phosphate D-mannose + [Protein]-L-serine => (Man)1 (Ser/Thr)1. Dolichyl phosphate D-mannose + [Protein]-L-serine <=> Dolichyl phosphate + G13027 (R07620, EC 2.4.1.109). Catalysed by dolichyl-phosphate-mannose-protein mannosyltransferase: Q0F99_14240.
